# Phenylalanine metabolism - Candidatus Desulforudis audaxviator
KEGG pathway dau00360
Organism: Candidatus Desulforudis audaxviator (Prokaryotes > Bacteria > Clostridia > Desulforudis)
The steps and any description are KEGG's general ones. This genome's genes are matched to them by orthology.
Class: Metabolism > Amino acid metabolism

[Reactions]
Phenylacetic acid => Phenylacetyl-CoA. ATP + Phenylacetic acid + CoA <=> AMP + Diphosphate + Phenylacetyl-CoA (R02539, EC 6.2.1.30). Catalysed by phenylacetate-CoA ligase: Daud_1573, Daud_1574.
Phenylpyruvate <=> L-Phenylalanine. L-Phenylalanine + 2-Oxoglutarate <=> Phenylpyruvate + L-Glutamate (R00694, EC 2.6.1.1, 2.6.1.9). Catalysed by aspartate aminotransferase: Daud_1602; histidinol-phosphate aminotransferase: Daud_1184, Daud_1626.
